# Glycolysis / Gluconeogenesis - Flammeovirga yaeyamensis
KEGG pathway fya00010
Organism: Flammeovirga yaeyamensis (Prokaryotes > Bacteria > Bacteroidota > Flammeovirga)
Projected from a reference pathway through KEGG orthologs, so not all of it need apply to this organism.
Class: Metabolism > Carbohydrate metabolism

Glycolysis (Embden-Meyerhof pathway), glucose => pyruvate (module M00001, complete in this genome)
1) alpha-D-Glucose => alpha-D-Glucose 6-phosphate. ATP + alpha-D-Glucose <=> ADP + alpha-D-Glucose 6-phosphate (R01786, EC 2.7.1.2). Catalysed by glucokinase: KMW28_11530, KMW28_19480, KMW28_19490, KMW28_20680.
2) alpha-D-Glucose 6-phosphate <=> D-Fructose 6-phosphate (R13199, EC 5.3.1.9). Catalysed by glucose-6-phosphate isomerase: pgi (KMW28_07410); glucose-6-phosphate isomerase, archaeal: KMW28_20670, KMW28_20685.
3) D-Fructose 6-phosphate => D-Fructose 1,6-bisphosphate. ATP + D-Fructose 6-phosphate <=> ADP + D-Fructose 1,6-bisphosphate (R00756, EC 2.7.1.11). Catalysed by 6-phosphofructokinase 1: KMW28_16090, pfkA (KMW28_19665).
4) D-Fructose 1,6-bisphosphate <=> Glycerone phosphate + D-Glyceraldehyde 3-phosphate (R01068, EC 4.1.2.13). Catalysed by fructose-bisphosphate aldolase, class II: fbaA (KMW28_16025).
5) Glycerone phosphate <=> D-Glyceraldehyde 3-phosphate. D-Glyceraldehyde 3-phosphate <=> Glycerone phosphate (R01015, EC 5.3.1.1). Catalysed by triosephosphate isomerase (TIM): tpiA (KMW28_20040).
6) D-Glyceraldehyde 3-phosphate <=> 3-Phospho-D-glyceroyl phosphate. D-Glyceraldehyde 3-phosphate + Orthophosphate + NAD+ <=> 3-Phospho-D-glyceroyl phosphate + NADH + H+ (R01061, EC 1.2.1.12). Catalysed by glyceraldehyde 3-phosphate dehydrogenase (phosphorylating): gap (KMW28_12260).
7) 3-Phospho-D-glyceroyl phosphate <=> 3-Phospho-D-glycerate. ATP + 3-Phospho-D-glycerate <=> ADP + 3-Phospho-D-glyceroyl phosphate (R01512, EC 2.7.2.3). Catalysed by phosphoglycerate kinase: KMW28_05310.
8) 3-Phospho-D-glycerate <=> 2-Phospho-D-glycerate. 2-Phospho-D-glycerate <=> 3-Phospho-D-glycerate (R01518, EC 5.4.2.12). Catalysed by 2,3-bisphosphoglycerate-independent phosphoglycerate mutase: gpmI (KMW28_18505).
9) 2-Phospho-D-glycerate <=> Phosphoenolpyruvate. 2-Phospho-D-glycerate <=> Phosphoenolpyruvate + H2O (R00658, EC 4.2.1.11). Catalysed by enolase 1/2/3: eno (KMW28_04370), eno (KMW28_09040), eno (KMW28_09630).
10) Phosphoenolpyruvate => Pyruvate. ATP + Pyruvate <=> ADP + Phosphoenolpyruvate (R00200, EC 2.7.1.40). Catalysed by pyruvate kinase: pyk (KMW28_10710).

Gluconeogenesis, oxaloacetate => fructose-6P (module M00003, complete in this genome)
1) Oxaloacetate => Phosphoenolpyruvate. ATP + Oxaloacetate <=> ADP + Phosphoenolpyruvate + CO2 (R00341, EC 4.1.1.49). Catalysed by phosphoenolpyruvate carboxykinase (ATP): pckA (KMW28_14645).
2) Phosphoenolpyruvate <=> 2-Phospho-D-glycerate. Reaction R00658 (eno), as in step 9 of module M00001.
3) 2-Phospho-D-glycerate <=> 3-Phospho-D-glycerate. Reaction R01518 (gpmI), as in step 8 of module M00001.
4) 3-Phospho-D-glycerate <=> 3-Phospho-D-glyceroyl phosphate. Reaction R01512 (KMW28_05310), as in step 7 of module M00001.
5) 3-Phospho-D-glyceroyl phosphate <=> D-Glyceraldehyde 3-phosphate. Reaction R01061 (gap), as in step 6 of module M00001.
6) D-Glyceraldehyde 3-phosphate <=> Glycerone phosphate. Reaction R01015 (tpiA), as in step 5 of module M00001.
7) Glycerone phosphate + D-Glyceraldehyde 3-phosphate <=> D-Fructose 1,6-bisphosphate. Reaction R01068 (fbaA), as in step 4 of module M00001.
8) D-Fructose 1,6-bisphosphate => D-Fructose 6-phosphate. D-Fructose 1,6-bisphosphate + H2O <=> D-Fructose 6-phosphate + Orthophosphate (R00762, EC 3.1.3.11). Catalysed by fructose-1,6-bisphosphatase I: fbp (KMW28_14330).

Pyruvate oxidation, pyruvate => acetyl-CoA (module M00307, complete in this genome)
1) Pyruvate + Thiamin diphosphate => 2-(alpha-Hydroxyethyl)thiamine diphosphate. Pyruvate + Thiamin diphosphate <=> 2-(alpha-Hydroxyethyl)thiamine diphosphate + CO2 (R00014, EC 1.2.4.1). Catalysed by pyruvate dehydrogenase E1 component subunit alpha: pdhA (KMW28_20235); pyruvate dehydrogenase E1 component subunit beta: KMW28_17695.
2) 2-(alpha-Hydroxyethyl)thiamine diphosphate + Enzyme N6-(lipoyl)lysine <=> [Dihydrolipoyllysine-residue acetyltransferase] S-acetyldihydrolipoyllysine + Thiamin diphosphate (R03270, EC 1.2.4.1). Catalysed by pyruvate dehydrogenase E1 component subunit alpha: pdhA; pyruvate dehydrogenase E1 component subunit beta: KMW28_17695.
3) [Dihydrolipoyllysine-residue acetyltransferase] S-acetyldihydrolipoyllysine <=> Acetyl-CoA + Enzyme N6-(dihydrolipoyl)lysine. Acetyl-CoA + Enzyme N6-(dihydrolipoyl)lysine <=> CoA + [Dihydrolipoyllysine-residue acetyltransferase] S-acetyldihydrolipoyllysine (R02569, EC 2.3.1.12). Catalysed by pyruvate dehydrogenase E2 component (dihydrolipoyllysine-residue acetyltransferase): KMW28_15565.
- Alternative to steps 1-3: Pyruvate => Acetyl-CoA. Pyruvate + CoA + NAD+ <=> Acetyl-CoA + CO2 + NADH + H+ (R00209, EC 1.2.1.104). Catalysed by pyruvate dehydrogenase E1 component subunit alpha: pdhA; pyruvate dehydrogenase E1 component subunit beta: KMW28_17695; dihydrolipoyl dehydrogenase: lpdA (KMW28_08995), lpdA (KMW28_19370); pyruvate dehydrogenase E2 component (dihydrolipoyllysine-residue acetyltransferase): KMW28_15565. Alternatively: 2 Reduced ferredoxin + Acetyl-CoA + CO2 + 2 H+ <=> 2 Oxidized ferredoxin + Pyruvate + CoA (R01196, EC 1.2.7.1). Catalysed by pyruvate-ferredoxin/flavodoxin oxidoreductase: KMW28_26620. Alternatively: Pyruvate + CoA + Oxidized flavodoxin <=> Acetyl-CoA + CO2 + Reduced flavodoxin (R10866, EC 1.2.8.1). Catalysed by pyruvate-ferredoxin/flavodoxin oxidoreductase: KMW28_26620.
4) Enzyme N6-(dihydrolipoyl)lysine <=> Enzyme N6-(lipoyl)lysine. Enzyme N6-(dihydrolipoyl)lysine + NAD+ <=> Enzyme N6-(lipoyl)lysine + NADH + H+ (R07618, EC 1.8.1.4). Catalysed by dihydrolipoyl dehydrogenase: lpdA.

Further reactions
- alpha-D-Glucose <=> beta-D-Glucose (R01602, EC 5.1.3.3). Catalysed by aldose 1-epimerase: KMW28_21885, KMW28_22030, KMW28_27520.
- beta-D-Glucose => beta-D-Glucose 6-phosphate. ATP + beta-D-Glucose <=> ADP + beta-D-Glucose 6-phosphate (R01600, EC 2.7.1.2). Catalysed by glucokinase: KMW28_11530, KMW28_19480, KMW28_19490, KMW28_20680.
- alpha-D-Glucose 6-phosphate <=> beta-D-Glucose 6-phosphate (R02739, EC 5.3.1.9). Catalysed by glucose-6-phosphate isomerase: pgi; glucose-6-phosphate isomerase, archaeal: KMW28_20670, KMW28_20685.
- alpha-D-Glucose 6-phosphate <=> beta-D-Fructose 6-phosphate (R02740, EC 5.3.1.9). Catalysed by glucose-6-phosphate isomerase: pgi; glucose-6-phosphate isomerase, archaeal: KMW28_20670, KMW28_20685.
- Acetate => Acetyl-CoA. ATP + Acetate + CoA <=> AMP + Diphosphate + Acetyl-CoA (R00235, EC 6.2.1.1). Catalysed by acetyl-CoA synthetase: acs (KMW28_08960).
- Acetaldehyde <=> Acetate. Acetaldehyde + NAD+ + H2O <=> Acetate + NADH + H+ (R00710, EC 1.2.1.3). Catalysed by aldehyde dehydrogenase (NAD+): KMW28_00350, KMW28_04380, KMW28_08800.
- Ethanol <=> Acetaldehyde. Ethanol + NADP+ <=> Acetaldehyde + NADPH + H+ (R00746, EC 1.1.1.2). Catalysed by alcohol dehydrogenase (NADP+): KMW28_14620.
- D-Glucose 1-phosphate => alpha-D-Glucose. D-Glucose 1-phosphate + H2O <=> alpha-D-Glucose + Orthophosphate (R00947, EC 3.1.3.10). Catalysed by glucose-1-phosphatase: KMW28_02770.
- D-Glucose 1-phosphate <=> alpha-D-Glucose 6-phosphate (R00959, EC 5.4.2.2). Catalysed by phosphoglucomutase: KMW28_13970.

Modules complete in this genome
- Glycolysis, core module involving three-carbon compounds (M00002)
- Gluconeogenesis, oxaloacetate => fructose-6P (M00003)
- Glycolysis (Embden-Meyerhof pathway), glucose => pyruvate (M00001)
- Pyruvate oxidation, pyruvate => acetyl-CoA (M00307)
